Alanine and Aspartate Metabolism in Moraxella caviae CCUG 355
Subsystem of EMBL GEMs Moraxella caviae CCUG 355, a genome-scale metabolic model of Moraxella caviae CCUG 355. It holds 7 reactions and 7 genes.
The model file names no subsystems; reactions are grouped by the subsystem or pathway that their identifiers have in BiGG, VMH, KEGG or MetaCyc, so a group may be only a fragment of its pathway.

1. Alanine racemase (ALAR), EC 5.1.1.1
   L-Alanine ⇌ D-Alanine  (cytosol)
   Genes: WP_078275818.1 or WP_078276645.1

2. D-Amino acid dehydrogenase (DAAD), EC 1.4.99.1
   D-Alanine + FAD + H2O → FADH2 + Ammonium + Pyruvate  (cytosol)
   Genes: WP_078277114.1

3. L-alanine transaminase (ALATA_L), EC 2.6.1.2
   2-Oxoglutarate + L-Alanine ⇌ L-Glutamate + Pyruvate  (cytosol)
   Genes: WP_078276307.1

4. Aspartate transaminase (ASPTA), EC 2.6.1.1
   2-Oxoglutarate + L-Aspartate ⇌ L-Glutamate + Oxaloacetate  (cytosol)
   Genes: WP_078276307.1

5. E L-alanine-alpha-keto acid aminotransferase (ASPTA6), EC 2.6.1.12
   L-Alanine + Oxaloacetate ⇌ L-Aspartate + Pyruvate  (cytosol)
   Genes: WP_078276279.1

6. Aspartate semialdehyde dehydrogenase  irreversible (ASADi), EC 1.2.1.11
   4-Phospho-L-aspartate + H+ + NADPH → L-Aspartate 4-semialdehyde + NADP+ + Phosphate  (cytosol)
   Genes: WP_078277251.1

7. L-asparaginase (ASNN), EC 3.5.1.38
   L-Asparagine + H2O → L-Aspartate + Ammonium  (cytosol)
   Genes: WP_078277253.1